# Protein homeostasis > ubiquitin-proteasome system > ubiquitin-fold protein conjugation > ubiquitin conjugation (ubiquitylation)

Organism: Glycine max
Source: MapMan bin assignment (MapMan store resource 533)

Protein homeostasis > ubiquitin-proteasome system > ubiquitin-fold protein conjugation > ubiquitin conjugation (ubiquitylation) > ubiquitin-fold protein (UBQ) (10):
LOC100782546, LOC100791065, LOC100799042, LOC100800638, LOC100815545, LOC100817214, LOC100819694, LOC121173310, LOC121173311, SUBI-2

Protein homeostasis > ubiquitin-proteasome system > ubiquitin-fold protein conjugation > ubiquitin conjugation (ubiquitylation) > ubiquitin-activating E1 protein (UBA) (4):
- LOC100780392 (ubiquitin-activating enzyme E1 1)
- LOC100799433 (ubiquitin-activating enzyme E1 1)
- LOC100811391 (ubiquitin-activating enzyme E1 1)
- LOC100817492 (ubiquitin-activating enzyme E1 1)

Protein homeostasis > ubiquitin-proteasome system > ubiquitin-fold protein conjugation > ubiquitin conjugation (ubiquitylation) > ubiquitin-conjugating E2 protein (UBC) (33):
- LOC100801681 (ubiquitin-conjugating enzyme E2 22)
- LOC100500231 (uncharacterized LOC100500231)
- LOC100790685 (ubiquitin-conjugating enzyme E2 4)
- LOC100500581 (uncharacterized LOC100500581)
- LOC100789952 (ubiquitin-conjugating enzyme E2 34-like)
- LOC100804291 (ubiquitin-conjugating enzyme E2 32-like)
- LOC100805631 (ubiquitin-conjugating enzyme E2 35-like)
- LOC100784962 (ubiquitin-conjugating enzyme E2 2)
- LOC100527526 (putative ubiquitin-conjugating enzyme)
- LOC100803594 (ubiquitin-conjugating enzyme E2 2)
- LOC100808816 (ubiquitin-conjugating enzyme E2 27-like)
- LOC100791133 (ubiquitin-conjugating enzyme E2 5)
- LOC100306222 (ubiquitin-conjugating enzyme E2)
- LOC100804054 (ubiquitin-conjugating enzyme E2 32-like)
- LOC100798396 (ubiquitin-conjugating enzyme E2 32)
- LOC100305873 (ubiquiting-conjugating enzyme E2)
- LOC100802605 (ubiquitin-conjugating enzyme E2 2)
- LOC100305572 (uncharacterized LOC100305572)
- LOC100811370 (ubiquitin-conjugating enzyme E2 32)
- UBC4 (ubiquitin carrier protein 4)
- LOC100794952 (ubiquitin-conjugating enzyme E2 22)
- LOC100499775 (uncharacterized LOC100499775)
- LOC100306707 (uncharacterized LOC100306707)
- LOC100499698 (uncharacterized LOC100499698)
- LOC100804355 (ubiquitin-conjugating enzyme E2 36)
- LOC100527458 (putative ubiquitin-conjugating enzyme E2)
- LOC100805356 (ubiquitin-conjugating enzyme E2 5-like)
- LOC100778181 (ubiquitin-conjugating enzyme E2 34)
- LOC100811067 (ubiquitin-conjugating enzyme E2 22-like)
- LOC100785024 (probable ubiquitin-conjugating enzyme E2 16)
- LOC100812138 (ubiquitin-conjugating enzyme E2 4)
- LOC100804969 (ubiquitin-conjugating enzyme E2 5)
- LOC100527756 (uncharacterized LOC100527756)

Protein homeostasis > ubiquitin-proteasome system > ubiquitin-fold protein conjugation > ubiquitin conjugation (ubiquitylation) > ubiquitin-ligase E3 activities (548):
ARI1, ARI2, ARI3, ARI7, glyma.02g106400, glyma.02g108300, glyma.02g196200, glyma.02g196300, glyma.02g276700, glyma.04g039700, glyma.04g140100, glyma.04g141200, glyma.05g013200, glyma.05g044700, glyma.05g175400, glyma.06g113900, glyma.06g118400, glyma.06g129000, glyma.08g001500, glyma.08g332300, glyma.09g253400, glyma.10g036000, glyma.11g172300, glyma.11g177200, glyma.11g177300,
glyma.11g246300, glyma.12g095100, glyma.14g108300, glyma.16g012800, glyma.16g203500, glyma.17g016900, glyma.17g240900, glyma.18g064600, glyma.19g124300, glyma.20g194600, glyma.u006800, glyma.u008400, glyma.u009600, glyma.u020800, HELRP, LOC100305612, LOC100306109, LOC100306465, LOC100306666, LOC100499984, LOC100499999, LOC100500061, LOC100500261, LOC100500299, LOC100500662,
LOC100526881, LOC100527094, LOC100527126, LOC100527142, LOC100527169, LOC100527488, LOC100775217, LOC100775286, LOC100775512, LOC100775523, LOC100775550, LOC100775815, LOC100775869, LOC100776002, LOC100776107, LOC100776124, LOC100776303, LOC100776501, LOC100776516, LOC100776534, LOC100776832, LOC100777031, LOC100777100, LOC100777140, LOC100777158,
LOC100777215, LOC100777284, LOC100777318, LOC100777452, LOC100777715, LOC100777787, LOC100777829, LOC100777899, LOC100778012, LOC100778547, LOC100778633, LOC100778728, LOC100778730, LOC100778869, LOC100778919, LOC100779069, LOC100779105, LOC100779396, LOC100779674, LOC100779678, LOC100779757, LOC100779793, LOC100779827, LOC100780127, LOC100780140,
LOC100780265, LOC100780416, LOC100780426, LOC100780540, LOC100780643, LOC100780686, LOC100780991, LOC100781022, LOC100781196, LOC100781245, LOC100781461, LOC100781566, LOC100781706, LOC100781741, LOC100782215, LOC100782225, LOC100782532, LOC100782610, LOC100782764, LOC100782827, LOC100783014, LOC100783072, LOC100783117, LOC100783271, LOC100783336,
LOC100783343, LOC100783358, LOC100783638, LOC100783688, LOC100783749, LOC100783823, LOC100783831, LOC100783915, LOC100784143, LOC100784364, LOC100784504, LOC100784564, LOC100784575, LOC100784696, LOC100784713, LOC100784822, LOC100784832, LOC100784876, LOC100785092, LOC100785166, LOC100785289, LOC100785290, LOC100785460, LOC100785491, LOC100785559,
LOC100785598, LOC100785638, LOC100785921, LOC100785943, LOC100786013, LOC100786054, LOC100786109, LOC100786183, LOC100786235, LOC100786373, LOC100786701, LOC100786708, LOC100786769, LOC100786877, LOC100787033, LOC100787128, LOC100787206, LOC100787213, LOC100787242, LOC100787273, LOC100787292, LOC100787383, LOC100787418, LOC100787419, LOC100787426,
LOC100787467, LOC100787523, LOC100787869, LOC100787934, LOC100787963, LOC100788108, LOC100788161, LOC100788837, LOC100789014, LOC100789020, LOC100789032, LOC100789166, LOC100789228, LOC100789233, LOC100789309, LOC100789461, LOC100789620, LOC100789746, LOC100789769, LOC100789854, LOC100789933, LOC100789990, LOC100790153, LOC100790182, LOC100790202,
LOC100790337, LOC100790422, LOC100790497, LOC100790744, LOC100790800, LOC100790937, LOC100790975, LOC100791140, LOC100791316, LOC100791354, LOC100791383, LOC100791390, LOC100791450, LOC100791453, LOC100791501, LOC100791545, LOC100791627, LOC100791833, LOC100792020, LOC100792038, LOC100792260, LOC100792267, LOC100792304, LOC100792365, LOC100792687,
LOC100792734, LOC100792799, LOC100792874, LOC100793172, LOC100793230, LOC100793332, LOC100793457, LOC100793534, LOC100793886, LOC100793907, LOC100794016, LOC100794083, LOC100794086, LOC100794088, LOC100794099, LOC100794143, LOC100794211, LOC100794298, LOC100794340, LOC100794554, LOC100794581, LOC100794614, LOC100794660, LOC100794688, LOC100794749,
LOC100794750, LOC100794927, LOC100794979, LOC100795210, LOC100795347, LOC100795425, LOC100795579, LOC100795608, LOC100795816, LOC100795900, LOC100795904, LOC100795913, LOC100796057, LOC100796149, LOC100796324, LOC100796470, LOC100796519, LOC100796610, LOC100796783, LOC100796991, LOC100797029, LOC100797201, LOC100797283, LOC100797332, LOC100797347,
LOC100797420, LOC100797462, LOC100797512, LOC100797572, LOC100797586, LOC100797651, LOC100797881, LOC100797917, LOC100797923, LOC100798107, LOC100798208, LOC100798415, LOC100798530, LOC100798563, LOC100798587, LOC100798675, LOC100798797, LOC100798816, LOC100798951, LOC100799137, LOC100799346, LOC100799478, LOC100799565, LOC100799627, LOC100799697,
LOC100799878, LOC100799969, LOC100800058, LOC100800105, LOC100800161, LOC100800429, LOC100800433, LOC100800505, LOC100800611, LOC100800642, LOC100800734, LOC100800745, LOC100800859, LOC100800933, LOC100800966, LOC100801033, LOC100801215, LOC100801350, LOC100801375, LOC100801545, LOC100801551, LOC100801584, LOC100801725, LOC100802200, LOC100802379,
LOC100802452, LOC100802567, LOC100802630, LOC100802706, LOC100803002, LOC100803177, LOC100803207, LOC100803211, LOC100803226, LOC100803252, LOC100803278, LOC100803569, LOC100803627, LOC100803878, LOC100803881, LOC100803898, LOC100804344, LOC100804501, LOC100804684, LOC100804758, LOC100804862, LOC100804867, LOC100804962, LOC100805014, LOC100805050,
LOC100805154, LOC100805405, LOC100805696, LOC100805705, LOC100805744, LOC100805815, LOC100805848, LOC100805963, LOC100805974, LOC100806115, LOC100806132, LOC100806464, LOC100806499, LOC100806554, LOC100806609, LOC100806619, LOC100806950, LOC100806994, LOC100807061, LOC100807227, LOC100807292, LOC100807324, LOC100807331, LOC100807343, LOC100807397,
LOC100807641, LOC100807729, LOC100807741, LOC100807783, LOC100807785, LOC100807828, LOC100808028, LOC100808066, LOC100808281, LOC100808448, LOC100808567, LOC100808586, LOC100808611, LOC100808808, LOC100809014, LOC100809024, LOC100809056, LOC100809123, LOC100809368, LOC100809408, LOC100809593, LOC100809606, LOC100809811, LOC100809839, LOC100809850,
LOC100809883, LOC100810176, LOC100810195, LOC100810427, LOC100810553, LOC100810573, LOC100810865, LOC100810963, LOC100811099, LOC100811123, LOC100811153, LOC100811250, LOC100811258, LOC100811308, LOC100811330, LOC100811410, LOC100811423, LOC100811549, LOC100811776, LOC100811783, LOC100811799, LOC100811800, LOC100811939, LOC100811969, LOC100812023,
LOC100812055, LOC100812120, LOC100812160, LOC100812184, LOC100812246, LOC100812364, LOC100812518, LOC100812651, LOC100812709, LOC100812809, LOC100812839, LOC100812940, LOC100812969, LOC100812998, LOC100813129, LOC100813190, LOC100813224, LOC100813311, LOC100813341, LOC100813670, LOC100813674, LOC100813786, LOC100813966, LOC100814293, LOC100814384,
LOC100814602, LOC100814783, LOC100814827, LOC100814944, LOC100815043, LOC100815075, LOC100815196, LOC100815448, LOC100815505, LOC100815566, LOC100815575, LOC100815599, LOC100815626, LOC100815923, LOC100815928, LOC100815936, LOC100815982, LOC100816136, LOC100816142, LOC100816161, LOC100816238, LOC100816457, LOC100816519, LOC100816668, LOC100816864,
LOC100816935, LOC100816939, LOC100817070, LOC100817079, LOC100817526, LOC100817542, LOC100817623, LOC100817628, LOC100817751, LOC100817758, LOC100817871, LOC100818135, LOC100818273, LOC100818286, LOC100818374, LOC100818439, LOC100818517, LOC100818686, LOC100818715, LOC100818972, LOC100819010, LOC100819012, LOC100819098, LOC100819267, LOC100819514,
LOC100819516, LOC100819587, LOC100819656, LOC100819729, LOC100819874, LOC100819907, LOC100820042, LOC100820268, LOC100820322, LOC100820356, LOC100820578, LOC102659538, LOC102659826, LOC102659945, LOC102660020, LOC102660592, LOC102662435, LOC102662752, LOC102663718, LOC102664566, LOC102665105, LOC102665377, LOC102665617, LOC102665712, LOC102665763,
LOC102666002, LOC102667137, LOC102667611, LOC102667755, LOC102668873, LOC106794135, LOC106796555, LOC106796723, LOC106798527, LOC112997685, LOC113000756, LOC121172605, LOC121172634, LOC121172638, LOC121175179, LOC547939, LOC548086, PUB8, RFP1, RTRP2, RTRP3, RTRP4, RTRP5

Protein homeostasis > ubiquitin-proteasome system > ubiquitin-fold protein conjugation > ubiquitin conjugation (ubiquitylation) > polyubiquitination (32):
LOC100792260 LOC100795579 LOC100800161 glyma.08g001500 LOC100819098 LOC100782328 LOC100820440 LOC100799565 LOC100805567 glyma.02g209800 LOC100500474 LOC100803177 glyma.03g113100 LOC100499900 LOC100820356 LOC100790800 LOC100787033 LOC100789604 glyma.19g124300 LOC100305813 LOC100527089 LOC100499899 LOC100816570 LOC100798816 LOC100801453
LOC100790153 LOC100789495 LOC100790937 LOC100306398 LOC100776002 LOC100809850 LOC100791316

Protein homeostasis > ubiquitin-proteasome system > ubiquitin-fold protein conjugation > ubiquitin conjugation (ubiquitylation) > regulatory protein (DA1) of ubiquitin receptor activity (11):
glyma.12g160000, LOC100778105, LOC100783253, LOC100784976, LOC100793901, LOC100798829, LOC100806605, LOC100809736, LOC100813890, LOC100814983, LOC100817969

Identifier: 19.2.2.1
Parent bin: Protein homeostasis > ubiquitin-proteasome system > ubiquitin-fold protein conjugation
Child terms with annotated genes: Protein homeostasis > ubiquitin-proteasome system > ubiquitin-fold protein conjugation > ubiquitin conjugation (ubiquitylation) > ubiquitin-fold protein (UBQ) (10); Protein homeostasis > ubiquitin-proteasome system > ubiquitin-fold protein conjugation > ubiquitin conjugation (ubiquitylation) > ubiquitin-activating E1 protein (UBA) (4); Protein homeostasis > ubiquitin-proteasome system > ubiquitin-fold protein conjugation > ubiquitin conjugation (ubiquitylation) > ubiquitin-conjugating E2 protein (UBC) (33); Protein homeostasis > ubiquitin-proteasome system > ubiquitin-fold protein conjugation > ubiquitin conjugation (ubiquitylation) > ubiquitin-ligase E3 activities (548); Protein homeostasis > ubiquitin-proteasome system > ubiquitin-fold protein conjugation > ubiquitin conjugation (ubiquitylation) > polyubiquitination (32); Protein homeostasis > ubiquitin-proteasome system > ubiquitin-fold protein conjugation > ubiquitin conjugation (ubiquitylation) > regulatory protein (DA1) of ubiquitin receptor activity (11)
